A KEGG organism pathway
Organism: Thermoclostridium stercorarium subsp. stercorarium DSM 8532 (Prokaryotes > Bacteria > Clostridia > Thermoclostridium)
Projected from a reference pathway through KEGG orthologs, so not all of it need apply to this organism.

Genes:
  Cst_c16060: DNA repair protein [K10979]
  Cst_c16050: ATP dependent DNA ligase [K01971; EC 6.5.1.1]
  ligD2 (Cst_c16040): DNA polymerase LigD [K01971; EC 6.5.1.1]
  ligD1 (Cst_c16030): DNA polymerase LigD [K01971; EC 6.5.1.1]

This pathway is Non-homologous end-joining - Thermoclostridium stercorarium subsp. stercorarium DSM 8532.
KEGG pathway css03450
Class: Genetic Information Processing > Replication and repair
